Organism: Saccharum spontaneum
Source: MapMan bin assignment (PLAZA 5.0)

Genes assigned to this bin (17):
Sspon.04G0016860-1A, Sspon.03G0005120-1A, Sspon.05G0004880-1A, Sspon.04G0016860-2B, Sspon.03G0016390-4D, Sspon.05G0004880-3D, Sspon.04G0016860-3C, Sspon.03G0005120-3D, Sspon.04G0028350-1B, Sspon.05G0004880-1P, Sspon.04G0028340-1B, Sspon.03G0016390-1A, Sspon.03G0016390-3C, Sspon.03G0005120-2C, Sspon.05G0004880-2B, Sspon.03G0016390-2B, Sspon.04G0016860-4D

MapMan bin: Protein homeostasis > ubiquitin-proteasome system > membrane-associated protein degradation > CDC48-NPL4-UFD1 chaperone complex > component UFD1
Identifier: 19.2.4.1.2
Parent bin: Protein homeostasis > ubiquitin-proteasome system > membrane-associated protein degradation > CDC48-NPL4-UFD1 chaperone complex
